One subsystem of 2094119.3 (emmamglass/ProbioticsAndWomensHealth), a genome-scale metabolic model of Mycobacterium basiliense: 8 reactions and 18 genes.
The model file names no subsystems; reactions are grouped by the subsystem or pathway that their identifiers have in BiGG, VMH, KEGG or MetaCyc, so a group may be only a fragment of its pathway.
Identifiers like mli:MULP_01052 are KEGG genes, often of other species, which seem to stand in for this genome's matching genes.

1. Acylamide aminohydrolase, EC 3.5.1.4
   Benzamide + H2O -> Benzoate + NH3  (cytosol)
   Genes: mli:MULP_01052 or mmi:MMAR_3673 or mkn:MKAN_06715 or mxe:MYXE_09750 or mcx:BN42_50035 or mkn:MKAN_11480 or lagg:B0E33_10030 or mmi:MMAR_1821

2. 5-carboxyvanillate 5-carboxy-lyase (vanillate-forming)
   4-Hydroxy-5-methoxy-1,3-benzenedicarboxylate + H+ -> Vanillate + CO2  (cytosol)
   Genes: mlv:CVS47_00282 or rdi:CMV14_14525 or brf:E4M01_02255

3. vanillate:oxygen oxidoreductase (demethylating), EC 1.14.13.82
   NADH + O2 + H+ + Vanillate -> H2O + NAD + Formaldehyde + Protocatechuate  (cytosol)
   Genes: buz:AYM40_12115

4. Benzoyl phosphate phosphohydrolase, EC 3.6.1.7
   Benzoyl phosphate + H2O -> Phosphate + H+ + Benzoate  (cytosol)
   Genes: pecq:AD017_30410 or mkn:MKAN_24080

5. Anthranilate,Nadh:Oxygen Oxidoreductase (1,2-Hydroxylating, Deaminating, Decarboxylating), EC 1.14.12.1
   Anthranilate + NADH + O2 + 3 H+ -> NAD + CO2 + NH3 + Catechol  (cytosol)
   Genes: mars:A8C75_04815

6. Anthranilate,Nadph:Oxygen Oxidoreductase (1,2-Hydroxylating, Deaminating, Decarboxylating), EC 1.14.12.1
   NADPH + O2 + 3 H+ + Anthranilate -> NADP + CO2 + NH3 + Catechol  (cytosol)
   Genes: mars:A8C75_04815

7. rxn07627, EC 1.14.13.-
   Thiobenzamide + NADPH + O2 + H+ <-> Thiobenzamide S-oxide + H2O + NADP  (cytosol)
   Genes: rhw:BFN03_19190 or mmae:MMARE11_50960 or mkn:MKAN_14405

8. rxn07628, EC 1.14.13.-
   Thiobenzamide S-oxide + NADPH + O2 + H+ <-> Thiobenzamide S,S-dioxide + H2O + NADP  (cytosol)
   Genes: rhw:BFN03_19190 or mmae:MMARE11_50960 or mkn:MKAN_14405

Genes: mli:MULP_01052, mmi:MMAR_3673, mkn:MKAN_06715, mxe:MYXE_09750, mcx:BN42_50035, mkn:MKAN_11480, lagg:B0E33_10030, mmi:MMAR_1821, mlv:CVS47_00282, rdi:CMV14_14525, brf:E4M01_02255, pecq:AD017_30410, mkn:MKAN_24080, mars:A8C75_04815, rhw:BFN03_19190, mmae:MMARE11_50960, mkn:MKAN_14405, buz:AYM40_12115

Subsystem: Aminobenzoate degradation